# Mitophagy - yeast - Debaryomyces hansenii
KEGG pathway dha04139
Organism: Debaryomyces hansenii (Eukaryotes > Fungi > Ascomycetes > Pichiomycetes)
Genes are placed on KEGG's reference pathway by orthology. The organism may not use every step.
Class: Cellular Processes > Transport and catabolism

Mitophagy, which refers to the selective elimination of impaired or excessive mitochondria, is considered to be the main mechanism for mitochondria quality and quantity control. In yeast, oxidative stress or inhibition of TOR induces expression of Agt32, the indispensable mitochondrial outer membrane receptor. Direct phosphorylation of Atg32 by CK2 triggers mitophagy, and two mitogen-activated protein kinase (MAPK) signal transduction pathways are also important in this process. Atg11 is an adaptor protein for selective autophagy, and recruits the cargo to the phagophore assembly site (PAS), where the autophagosome is generated. Then Atg32-Atg8 interaction enhances the formation of the autophagosome surrounding the mitochondria, which finally fuses with vacuoles for degradation. Atg32-Atg11 interaction may also be regulated by Yme1-mediated processing of Atg32, as well as by mitochondrial fission machinery. Some factors have been suggested to positively or negatively regulate the mitophagy via different mechanisms, including Atg1, Atg33, Mss4, Fmc1, Mdm38, Mip1, and Ubp3-Bre5 deubiquitination complex.

Interactions and regulation (reference wiring, genes placed by orthology):
- Key: -> activation, -| inhibition, => induced expression, =| repressed expression, --- binding, -+- dissociation, ..> indirect effect, -/- lost interaction, ... state change.
- Sirolimus (JAN/USAN/INN) is linked to DEHA2F23452g [MTOR] (relation type not given)
- DEHA2F23452g [MTOR] -> the complex of DEHA2E13420g [SNRPD3] + DEHA2F09900g [SIN3A] + DEHA2E16236g [UME6]/DEHA2G15202g [UME6]
- DEHA2B10450g [WSC]/DEHA2C04862g [WSC] -> DEHA2G13904g [PRKCA] (indirect effect)
- DEHA2G13904g [PRKCA] -> DEHA2C17314g [BCK1] (phosphorylation)
- DEHA2C17314g [BCK1] -> DEHA2C15972g [MKK1_2] (phosphorylation)
- DEHA2C15972g [MKK1_2] -> DEHA2E18348g [MAPK7] (phosphorylation)
- DEHA2E17512g [SLN1] -| DEHA2F25014g [SSK1] (indirect effect)
- DEHA2F25014g [SSK1] -> DEHA2C08536g [PBS2] (indirect effect)
- DEHA2C08536g [PBS2] -> DEHA2E20944g [P38] (phosphorylation)
- DEHA2E20944g [P38] -> DEHA2A13662g [CSNK2A] group (DEHA2A13662g [CSNK2A], DEHA2C06666g [CSNK2A], DEHA2A06952g [CSNK2B], DEHA2G08206g [CSNK2B]) (indirect effect)
- DEHA2F13552g [FIS1] -> DEHA2C11946g [DNM1L]
- DEHA2C11946g [DNM1L] -> DEHA2D17886g [ATG11]
- the complex of DEHA2C08338g [MDM34] + DEHA2C15092g [MDM10] + DEHA2F22022g [MDM12] + DEHA2G21538g [MMM1] -> DEHA2C11946g [DNM1L]

Genes:
- DEHA2F23452g: DEHA2F23452p [K07203; EC 2.7.11.1]
- DEHA2E13420g: DEHA2E13420p [K11088]
- DEHA2F09900g: DEHA2F09900p [K11644]
- DEHA2E16236g: DEHA2E16236p [K09243]
- DEHA2G15202g: DEHA2G15202p [K09243]
- DEHA2C07634g: DEHA2C07634p [K08955; EC 3.4.24.-]
- DEHA2B10450g: DEHA2B10450p [K11244]
- DEHA2C04862g: DEHA2C04862p [K11244]
- DEHA2G13904g: DEHA2G13904p [K02677; EC 2.7.11.13]
- DEHA2C17314g: DEHA2C17314p [K11229; EC 2.7.11.25]
- DEHA2C15972g: DEHA2C15972p [K08294; EC 2.7.12.2]
- DEHA2E18348g: DEHA2E18348p [K04464; EC 2.7.11.24]
- DEHA2E17512g: DEHA2E17512p [K11231; EC 2.7.13.3]
- DEHA2F25014g: DEHA2F25014p [K11233]
- DEHA2C08536g: DEHA2C08536p [K11227; EC 2.7.12.2]
- DEHA2E20944g: DEHA2E20944p [K04441; EC 2.7.11.24]
- DEHA2A13662g: DEHA2A13662p [K03097; EC 2.7.11.1]
- DEHA2C06666g: DEHA2C06666p [K03097; EC 2.7.11.1]
- DEHA2A06952g: DEHA2A06952p [K03115]
- DEHA2G08206g: DEHA2G08206p [K03115]
- DEHA2F13552g: DEHA2F13552p [K17969]
- DEHA2C11946g: DEHA2C11946p [K17065; EC 3.6.5.5]
- DEHA2D17886g: DEHA2D17886p [K08330]
- DEHA2C08338g: DEHA2C08338p [K17775]
- DEHA2C15092g: DEHA2C15092p [K17774]
- DEHA2F22022g: DEHA2F22022p [K17765]
- DEHA2G21538g: DEHA2G21538p [K17764]
- DEHA2D03960g: DEHA2D03960p [K08341]
- DEHA2D12452g: DEHA2D12452p [K08269; EC 2.7.11.1]
- DEHA2F09504g: DEHA2F09504p [K19717]
- DEHA2E10868g: DEHA2E10868p [K19708; EC 3.1.3.16, 3.1.3.43]
- DEHA2F18062g: DEHA2F18062p [K00889; EC 2.7.1.68]
- DEHA2C10736g: DEHA2C10736p [K18191]
- DEHA2F12628g: DEHA2F12628p [K02332; EC 2.7.7.7]
- DEHA2D14960g: DEHA2D14960p [K17800]
- DEHA2A07942g: DEHA2A07942p [K11841; EC 3.4.19.12]
- DEHA2E01540g: DEHA2E01540p [K19718]
